# Phytohormone action > brassinosteroid > perception and signal transduction > protein phosphatase (BSU/BSL)

Organism: Zoysia japonica ssp. nagirizaki
Source: MapMan bin assignment (PLAZA 5.0)

Genes assigned to this bin (3):
- Zjn_sc00016.1.g04450.1.sm.mkhc
- Zjn_sc00019.1.g03340.1.am.mkhc
- Zjn_sc00088.1.g01050.1.sm.mkhc

Identifier: 11.3.2.2
Parent bin: Phytohormone action > brassinosteroid > perception and signal transduction
